Receptor: ptprs
Organism: Xenopus tropicalis

Ligands in cell-cell communication lists:
agrn: listed by ConnectomeDB2025; inferred from the human pair; PMID 11865065
col18a1: listed by ConnectomeDB2025; inferred from the human pair; PMID 11865065
gpc4: listed by ConnectomeDB2025; inferred from the human pair; PMID 29934346
lrfn4: listed by ConnectomeDB2025; inferred from the human pair; PMID 26321637
lrfn5: listed by ConnectomeDB2025; inferred from the human pair; PMID 27225731
lrrc4b: listed by ConnectomeDB2025; inferred from the human pair; PMID 20139422, 23345436, 29934346
lrrtm4: listed by ConnectomeDB2025; inferred from the human pair; PMID 25624497
ntrk3: listed by ConnectomeDB2025; inferred from the human pair; PMID 21262467
omg: listed by ConnectomeDB2025; inferred from the human pair; PMID 36178190
slitrk1: listed by ConnectomeDB2025; inferred from the human pair; PMID 23345436, 29934346
slitrk2: listed by ConnectomeDB2025; inferred from the human pair; PMID 23345436
slitrk3: listed by ConnectomeDB2025; inferred from the human pair; PMID 23345436
slitrk6: listed by ConnectomeDB2025; inferred from the human pair; PMID 29934346